Sildenafil treatment
Organism: Mus musculus. WikiPathways WP5294.
This pathway was inferred from Homo sapiens pathway WP5294.gpml (WP5294_r140503) with a 95.0% conversion rate.
Classified as: impotence; hypertension; pulmonary hypertension; mitochondrial disease pathway

Pathway depicting the effect of sildenafil treatment. Related treatment options that target components of the same pathway are included. Developed in collaboration with Werner Koopman, Alessandro Prigione, Nael Nadif Kasri, and Peter-Bram 't Hoen.

How the pathway is wired (the order is not curated; it follows the arrows of the diagram):
1. PDE4 inhibitors inhibits (Pde4a, Pde4d, Pde4c, Pde4b) (ChEBI CHEBI:68844)
2. (Pde4a, Pde4d, Pde4c, Pde4b) catalyses AMP (BRENDA 3.1.4.53; The family of PDE4s (cAMP-specific 3',5'-cyclic phosphodiesterases) hydrolyse cAMP into AMP.; PMID 2160582, 11566027)
3. (Pde4a, Pde4d, Pde4c, Pde4b) stimulates (Nos1, Nos3, Nos2) (PMID 20590592, 1378832)
4. (Nos1, Nos3, Nos2) is converted to Nitric oxide (BRENDA 1.14.13.39; The family of nitric oxide synthases produce nitric oxide (NO) from L-argine, oxigen and NAPDH [PMID:1722402,PMID:1662386].; PMID 1722402, 1662386)
5. (Nos1, Nos3, Nos2) leads to Gapdh (IntAct EBI-10091848)
6. Nitric oxide stimulates [NO-signaling]
7. Nitric oxide binds sGC (Gucy1a2, GUCY1B2, Gucy1a1, Gucy1b1) (Reactome R-HSA-392154; Soluble guanylyl cyclases (sGC) are activated by nitric oxide (NO) [PMID:9742212].; PMID 9742212)
8. sGC (Gucy1a2, GUCY1B2, Gucy1a1, Gucy1b1) + GTP stimulates cGMP (BRENDA 4.6.1.2; sGCs catalyze the conversion of GTP into GMP.; PMID 1352257)
9. sGC (Gucy1a2, GUCY1B2, Gucy1a1, Gucy1b1) leads to Prkg1 (Reactome R-HSA-392154; PMID 12814915, 10544210, 10216224)
10. cGMP is converted to GMP (catalysed by Pde5a; BRENDA 3.1.4.35; cGMP is converted into GMP through hydrolysis by PDE5 [PMID:7870041].; PMID 7870041, 9714779, 15213306)
11. cGMP leads to [Smooth muscle relaxation] (Reactome R-HSA-418457; An increase in cGMP leads to smooth muscle relaxation and therefore relieve the symptoms of erectile disfunction [PMID:2545495,PMID:8813924].; PMID 8813924, 2545495)
12. cGMP inhibits Ppargc1a (PMID 16891621)
13. cGMP leads to Prkg1 (BRENDA 2.7.11.12; PMID 1653962, 7517198)
14. Ppargc1a -> Nrf1 [nucleus] (transcription/translation) (WikiPathways WP3331; Transcriptional coactivator; PMID 12525853, 21595933)
15. Nrf1 [nucleus] -> Tfam [nucleus] (transcription/translation) (WikiPathways WP3331; PMID 8108407)
16. Tfam [nucleus] leads to [OXPHOS capacity] [mitochondria] (WikiPathways WP3331)
17. [OXPHOS capacity] [mitochondria] leads to [Calcium homeostasis] [mitochondria] (PMID 32366037, 35326440)
18. [Calcium homeostasis] [mitochondria] leads to [Neurogenesis]
19. [Calcium homeostasis] [mitochondria] leads to [Mitochondrial membrane potential] [mitochondria] (PMID 24161927)
20. [Calcium homeostasis] [mitochondria] leads to [OXPHOS capacity] [mitochondria]
21. [Neurogenesis] leads to [Synaptic transmission]
22. [Synaptic transmission] leads to [Neurogenesis]
23. [Mitochondrial membrane potential] [mitochondria] leads to [Calcium homeostasis] [mitochondria]
24. Prkg1 + [PI3K cascade] leads to (Akt1, Akt2, Akt3) (Reactome R-HSA-1257604)
25. Prkg1 leads to [Neurogenesis] (with [MAPK pathway])
26. (Akt1, Akt2, Akt3) leads to Ppargc1a (Reactome R-HSA-04151)
27. (Akt1, Akt2, Akt3) leads to [Neurogenesis] (Reactome R-HSA-157118; Negative regulation of neuronal death [GO:1901215]; Regulation of neuron projection development [GO:0010975]; PMID 9356924, 10725240)
28. (Akt1, Akt2, Akt3) leads to [Mitochondrial membrane potential] [mitochondria] (Reactome R-HSA-04151; The family of AKT proteins stabalize mitochondrial membrane potential through TCL1A [uniprot:P56279] and TCL1B [unirprot:O95988]. [PMID:10983986,PMID:11839817]; PMID 11839817, 10983986)
29. Gapdh stimulates (Akt1, Akt2, Akt3) (IntAct EBI-7982916; GAPDH can bind AKT to limit dephosphorylation, prolonging AKT activity and therefor increase mitochondrial membrane potential stabilization [PMID:23645209].; PMID 23645209)
30. Sildenafil inhibits Pde5a (DrugBank DB00203)
31. Pde5a stimulates (Nos1, Nos3, Nos2) (PMID 15576651)
32. Prkn leads to Zfp746 (IntAct EBI-3862570; PMID 21376232)
33. Zfp746 inhibits Ppargc1a (IntAct EBI-3989372; Repressed transcription of PGC-1-alpha (PPARGC1A), thereby playing a role in regulation of neuron death [PMID:21376232]; PMID 21376232)
34. Tideglusib inhibits Gsk3b (DrugBank DB12129; Glycogen synthase kinase 3beta (GSK3beta) tideglusib (NP031112) has anti-inflammatory and neuroprotective properties [PMID:17522320].; PMID 17522320)
35. Gsk3b leads to Ppargc1a (PMID 18198341)
36. GAPDH inhibitors inhibits Gapdh (ChEBI CHEBI:70817)

Members (23): Akt1, Tfam, Prkg1, Prkn, Akt2, Zfp746, Nrf1, Gucy1a2, Gapdh, Pde5a, Pde4a, Pde4d, Gsk3b, Ppargc1a, Pde4c, Nos1, Pde4b, Gucy1b2, Gucy1a1, Gucy1b1, Akt3, Nos3, Nos2

Compounds: cGMP (CHEBI:16356), Nitric oxide (CHEBI:16480), AMP (CHEBI:16027), GTP (CHEBI:37565), GAPDH inhibitors (CHEBI:70817), GMP (CHEBI:17345), Tideglusib (CHEBI:147398), Sildenafil (CHEBI:9139), PDE4 inhibitors (CHEBI:68844)

Linked pathways: Mitochondrial biogenesis; PI3K cascade; Smooth muscle relaxation; NO-signaling; MAPK pathway; Mitochondrial membrane potential; Calcium homeostasis; OXPHOS capacity; Neurogenesis; Synaptic transmission
Diagram labels: Nucleus; Mitochondria
Notes on components:
- [PI3K cascade]: AKT is activated through phosphorylation upon recruitement to the cell membrane
- Pde5a: Inhibition of cGMP degradation by PDE5 increases cGMP availability [PMID:9714779].
- Ppargc1a: Alternative name is PGC1A [uniprot:Q9UBK2]
- Gucy1a1: Also known as GUCY1A3 [uniprot:Q02108].
- Gucy1b1: Also known as GUCY1B3 [uniprot:Q02153].
- Nos3: NOS3 is implicated in vascular smooth muscle relaxation through cGMP [PMID:1378832,PMID:20590592].
References:
- Olson BL et al. (2008) SCFCdc4 acts antagonistically to the PGC-1alpha transcriptional coactivator by targeting it for ubiquitin-mediated proteolysis. Genes Dev. PMID 18198341
- Loughney K et al. (1998) Isolation and characterization of cDNAs encoding PDE5A, a human cGMP-binding, cGMP-specific 3',5'-cyclic nucleotide phosphodiesterase. Gene. PMID 9714779
- Sporbert A et al. (1999) Phosphorylation of vasodilator-stimulated phosphoprotein: a consequence of nitric oxide- and cGMP-mediated signal transduction in brain capillary endothelial cells and astrocytes. Brain Res Mol Brain Res. PMID 10216224
- Virbasius JV et al. (1994) Activation of the human mitochondrial transcription factor A gene by nuclear respiratory factors: a potential regulatory link between nuclear and mitochondrial gene expression in organelle biogenesis. Proc Natl Acad Sci U S A. PMID 8108407
- Shin JH et al. . PMID 21376232
- Zabel U et al. (1998) Human soluble guanylate cyclase: functional expression and revised isoenzyme family. Biochem J. PMID 9742212
- Janssens SP et al. . PMID 1378832
- Zembowicz A et al. (1991) Nitric oxide and another potent vasodilator are formed from NG-hydroxy-L-arginine by cultured endothelial cells. Proc Natl Acad Sci U S A. PMID 1662386
- Luna-Medina R et al. (2007) NP031112, a thiadiazolidinone compound, prevents inflammation and neurodegeneration under excitotoxic conditions: potential therapeutic role in brain disorders. J Neurosci. PMID 17522320
- Livi GP et al. (1990) Cloning and expression of cDNA for a human low-Km, rolipram-sensitive cyclic AMP phosphodiesterase. Mol Cell Biol. PMID 2160582
- Takimoto E et al. (2005) cGMP catabolism by phosphodiesterase 5A regulates cardiac adrenergic stimulation by NOS3-dependent mechanism. Circ Res. PMID 15576651
- Scott JD (1991) Cyclic nucleotide-dependent protein kinases. Pharmacol Ther. PMID 1653962
- Kunstle G et al. (2002) Identification of Akt association and oligomerization domains of the Akt kinase coactivator TCL1. Mol Cell Biol. PMID 11839817
- Furchgott RF et al. (1989) Endothelium-derived relaxing and contracting factors. FASEB J. PMID 2545495
- Diaz B et al. (2000) In vivo regulation of cell death by embryonic (pro)insulin and the insulin receptor during early retinal neurogenesis. Development. PMID 10725240
- Blount MA et al. (2004) Binding of tritiated sildenafil, tadalafil, or vardenafil to the phosphodiesterase-5 catalytic site displays potency, specificity, heterogeneity, and cGMP stimulation. Mol Pharmacol. PMID 15213306
- Taherzadeh-Fard E et al. (2011) PGC-1alpha downstream transcription factors NRF-1 and TFAM are genetic modifiers of Huntington disease. Mol Neurodegener. PMID 21595933
- Laine J et al. (2000) The protooncogene TCL1 is an Akt kinase coactivator. Mol Cell. PMID 10983986
- Lario PI et al. (2001) Purification and characterization of the human PDE4A catalytic domain (PDE4A330-723) expressed in Sf9 cells. Arch Biochem Biophys. PMID 11566027
- Stevic N et al. (2022) Cooling Uncouples Differentially ROS Production from Respiration and Ca2+Homeostasis Dynamic in Brain and Heart Mitochondria. Cells. PMID 35326440
- Giuili G et al. (1992) Molecular cloning of the cDNAs coding for the two subunits of soluble guanylyl cyclase from human brain. FEBS Lett. PMID 1352257
- Hartell NA (1994) cGMP acts within cerebellar Purkinje cells toproduce long term depression via mechanisms involving PKC and PKG. Neuroreport. PMID 7517198
- Boolell M et al. . PMID 8813924
- Goffart S et al. (2003) Regulation and co-ordination of nuclear gene expression during mitochondrial biogenesis. Exp Physiol. PMID 12525853
- Galera-Monge T et al. . PMID 32366037
- Bird MJ et al. (2014) Modelling biochemical features of mitochondrial neuropathology. Biochim Biophys Acta. PMID 24161927
- Zhan X et al. (1999) Immunohistochemical evidence for the NO cGMP signaling pathway in respiratory ciliated epithelia of rat. J Histochem Cytochem. PMID 10544210
- Boolell M et al. (1996) Sildenafil: an orally active type 5 cyclic GMP-specific phosphodiesteraseinhibitor for the treatment of penile erectile dysfunction. Int J Impot Res. PMID 8858389
- Chung HH et al. . PMID 20590592
- Rivero-Vilches FJ et al. (2003) Differential relaxing responses to particulate or soluble guanylyl cyclase activation on endothelial cells: a mechanism dependent on PKG-I alpha activation by NO/cGMP. Am J Physiol Cell Physiol. PMID 12814915
- Beltman J et al. . PMID 7870041
- Cohen MM Jr . PMID 24039187
- Borniquel S et al. (2006) Nitric oxide regulates mitochondrial oxidative stress protection via the transcriptional coactivator PGC-1alpha. FASEB J. PMID 16891621
- Jacquin MA et al. (2013) GAPDH binds to active Akt, leading to Bcl-xL increase and escape from caspase-independent cell death. Cell Death Differ. PMID 23645209
- Schmidt HH et al. (1991) Purification and characterization of a human NO synthase. Biochem Biophys Res Commun. PMID 1722402
- Owada Y et al. (1997) Expression of mRNA for Akt, serine-threonine protein kinase, in the brain during development and its transient enhancement following axotomy of hypoglossal nerve. J Mol Neurosci. PMID 9356924